L-threonine biosynthesis in Hungatella effluvii

Class: Amino-acid biosynthesis. Proteins placed by automatic annotation (unreviewed entries).

Sub-pathway: L-threonine from L-aspartate
Step 1 of 5: aspartate kinase (EC 2.7.2.4). Genes: DFR60_11521 (A0A2V3Y151), DFR60_113206 (A0A2V3YCQ8)
  L-aspartate + ATP = 4-phospho-L-aspartate + ADP [RHEA:23776]
Step 3 of 5: homoserine dehydrogenase (EC 1.1.1.3). Genes: DFR60_11522 (A0A2V3XX07)
  L-homoserine + NADP(+) = L-aspartate 4-semialdehyde + NADPH + H(+) [RHEA:15761]
